Organism: Rattus norvegicus (translated from human by orthology)
Evidence: text mining, prediction, high-throughput screens or automatic expansion of pathway diagrams; not curated as such by hand

Text-mined or predicted regulation:
1. Runx1 regulates transcription of [this gene product] [PAZAR, DoRothEA confidence D; PMID 20019798]
2. Transcription factors without a cited paper, each regulates transcription of [this gene product]: A0A8I5ZMQ8, Egr1, Fos, Foxa1, Foxp1, Mitf, Prdm14, Tal1, Tfap2c, Tp53, Zfp263 [PAZAR, DoRothEA confidence D]; A6HC66, Ascl1, Bmal1, Clock, Pou4f2, Sox11 [ReMap, DoRothEA confidence D]

Target: Gabrg3
Identifier: P28473
Protein name: Gamma-aminobutyric acid receptor subunit gamma-3